DNA damage response > homologous recombination repair (HR) > BRCC DNA-damage response complex > component BRCA2
Setaria italica, MapMan bin assignment (PLAZA 5.0)

Identifier: 14.3.2.1
Parent bin: DNA damage response > homologous recombination repair (HR) > BRCC DNA-damage response complex

Genes assigned to this bin (1):
- Seita.5G114900
